IMP biosynthesis via de novo pathway in Nocardioides exalbidus

Class: Purine metabolism. Proteins placed by automatic annotation (unreviewed entries).

Sub-pathway: IMP from 5-formamido-1-(5-phospho-D-ribosyl)imidazole-4-carboxamide
Step 1 of 1: IMP cyclohydrolase (EC 3.5.4.10); phosphoribosylaminoimidazolecarboxamide formyltransferase (EC 2.1.2.3). Genes: purH (SAMN04489844_2519, A0A1H4TH99)
  IMP + H2O = 5-formamido-1-(5-phospho-D-ribosyl)imidazole-4-carboxamide [RHEA:18445]
  (6R)-10-formyltetrahydrofolate + 5-amino-1-(5-phospho-beta-D-ribosyl)imidazole-4-carboxamide = 5-formamido-1-(5-phospho-D-ribosyl)imidazole-4-carboxamide + (6S)-5,6,7,8-tetrahydrofolate [RHEA:22192]

Sub-pathway: N(1)-(5-phospho-D-ribosyl)glycinamide from 5-phospho-alpha-D-ribose 1-diphosphate
Step 1 of 2: amidophosphoribosyltransferase (EC 2.4.2.14). Genes: purF (SAMN04489844_0940, A0A1H4LQT9)
  5-phospho-beta-D-ribosylamine + L-glutamate + diphosphate = 5-phospho-alpha-D-ribose 1-diphosphate + L-glutamine + H2O [RHEA:14905]
Step 2 of 2: phosphoribosylamine--glycine ligase (EC 6.3.4.13). Genes: purD (SAMN04489844_0976, A0A1H4LVM0)
  5-phospho-beta-D-ribosylamine + glycine + ATP = N(1)-(5-phospho-beta-D-ribosyl)glycinamide + ADP + phosphate + H(+) [RHEA:17453]

Sub-pathway: N(2)-formyl-N(1)-(5-phospho-D-ribosyl)glycinamide from N(1)-(5-phospho-D-ribosyl)glycinamide (10-formyl THF route)
Step 1 of 1: phosphoribosylglycinamide formyltransferase 1 (EC 2.1.2.2). Genes: purN (SAMN04489844_2517, A0A1H4TGQ4)
  N(1)-(5-phospho-beta-D-ribosyl)glycinamide + (6R)-10-formyltetrahydrofolate = N(2)-formyl-N(1)-(5-phospho-beta-D-ribosyl)glycinamide + (6S)-5,6,7,8-tetrahydrofolate + H(+) [RHEA:15053]

Sub-pathway: 5-amino-1-(5-phospho-D-ribosyl)imidazole from N(2)-formyl-N(1)-(5-phospho-D-ribosyl)glycinamide
Step 1 of 2: phosphoribosylformylglycinamidine synthase (EC 6.3.5.3). Genes: purL (SAMN04489844_0954, A0A1H4LSC9), purS (SAMN04489844_0962, A0A1H4LTH4)
  N(2)-formyl-N(1)-(5-phospho-beta-D-ribosyl)glycinamide + L-glutamine + ATP + H2O = 2-formamido-N(1)-(5-O-phospho-beta-D-ribosyl)acetamidine + L-glutamate + ADP + phosphate + H(+) [RHEA:17129]
Step 1 of 2: phosphoribosylformylglycinamidine synthase (EC 6.3.5.3); glutaminase (EC 3.5.1.2). Genes: purQ (SAMN04489844_0961, A0A1H4LTS0)
  N(2)-formyl-N(1)-(5-phospho-beta-D-ribosyl)glycinamide + L-glutamine + ATP + H2O = 2-formamido-N(1)-(5-O-phospho-beta-D-ribosyl)acetamidine + L-glutamate + ADP + phosphate + H(+) [RHEA:17129]
  L-glutamine + H2O = L-glutamate + NH4(+) [RHEA:15889]
Step 2 of 2: phosphoribosylformylglycinamidine cyclo-ligase (EC 6.3.3.1). Genes: purM (SAMN04489844_0939, A0A1H4LQI9)
  2-formamido-N(1)-(5-O-phospho-beta-D-ribosyl)acetamidine + ATP = 5-amino-1-(5-phospho-beta-D-ribosyl)imidazole + ADP + phosphate + H(+) [RHEA:23032]

Sub-pathway: 5-amino-1-(5-phospho-D-ribosyl)imidazole-4-carboxylate from 5-amino-1-(5-phospho-D-ribosyl)imidazole (N5-CAIR route)
Step 1 of 2: 5-(carboxyamino)imidazole ribonucleotide synthase (EC 6.3.4.18). Genes: purK (SAMN04489844_2634, A0A1H4TYL6)
  5-amino-1-(5-phospho-beta-D-ribosyl)imidazole + hydrogencarbonate + ATP = 5-carboxyamino-1-(5-phospho-D-ribosyl)imidazole + ADP + phosphate + 2 H(+) [RHEA:19317]
Step 2 of 2: 5-(carboxyamino)imidazole ribonucleotide mutase (EC 5.4.99.18). Genes: purE (SAMN04489844_2635, A0A1H4TYM0)
  5-carboxyamino-1-(5-phospho-D-ribosyl)imidazole + H(+) = 5-amino-1-(5-phospho-D-ribosyl)imidazole-4-carboxylate [RHEA:13193]

Sub-pathway: 5-amino-1-(5-phospho-D-ribosyl)imidazole-4-carboxamide from 5-amino-1-(5-phospho-D-ribosyl)imidazole-4-carboxylate
Step 1 of 2: phosphoribosylaminoimidazolesuccinocarboxamide synthase (EC 6.3.2.6). Genes: purC (SAMN04489844_0967, A0A1H4LUK4)
  5-amino-1-(5-phospho-D-ribosyl)imidazole-4-carboxylate + L-aspartate + ATP = (2S)-2-[5-amino-1-(5-phospho-beta-D-ribosyl)imidazole-4-carboxamido]succinate + ADP + phosphate + 2 H(+) [RHEA:22628]
Step 2 of 2: adenylosuccinate lyase (EC 4.3.2.2). Genes: SAMN04489844_0974 (A0A1H4LV12)
  N(6)-(1,2-dicarboxyethyl)-AMP = fumarate + AMP [RHEA:16853]
  (2S)-2-[5-amino-1-(5-phospho-beta-D-ribosyl)imidazole-4-carboxamido]succinate = 5-amino-1-(5-phospho-beta-D-ribosyl)imidazole-4-carboxamide + fumarate [RHEA:23920]

Sub-pathway: formate from 10-formyl-5,6,7,8-tetrahydrofolate
Step 1 of 1: formyltetrahydrofolate deformylase (EC 3.5.1.10). Genes: purU (SAMN04489844_2176, A0A1H4RZQ8)
  (6R)-10-formyltetrahydrofolate + H2O = (6S)-5,6,7,8-tetrahydrofolate + formate + H(+) [RHEA:19833]
